Organism: Brumicola nitratireducens FR1064. Proteins placed by automatic annotation (unreviewed entries).

Member: glucose-1-phosphate adenylyltransferase (EC 2.7.7.27). Genes: glgC (GNIT_1692, G4QLE1)
  alpha-D-glucose 1-phosphate + ATP + H(+) = ADP-alpha-D-glucose + diphosphate [RHEA:12120]
Member: starch synthase (EC 2.4.1.21). Genes: glgA (GNIT_3197, G4QE17)
  [(1->4)-alpha-D-glucosyl](n) + ADP-alpha-D-glucose = [(1->4)-alpha-D-glucosyl](n+1) + ADP + H(+) [RHEA:18189]
Other members. Genes: glgB (GNIT_2103, G4QH23)

Pathway: glycogen biosynthesis (glycan biosynthesis) in Brumicola nitratireducens FR1064.
